A KEGG organism pathway
Organism: Pseudothermotoga hypogea (Prokaryotes > Bacteria > Thermotogota > Pseudothermotoga)
Derived from the reference map by orthology, which does not show that the pathway is active here.
Only part of this genome's gene assignments is listed here.

## Reaction sequence 1 (genes listed for only part of it)
(1) D-Glyceraldehyde 3-phosphate + Pyruvate <=> 1-Deoxy-D-xylulose 5-phosphate. Pyruvate + D-Glyceraldehyde 3-phosphate <=> 1-Deoxy-D-xylulose 5-phosphate + CO2 (R05636, EC 2.2.1.7). Catalysed by 1-deoxy-D-xylulose-5-phosphate synthase: AJ81_03585.
(2) 1-Deoxy-D-xylulose 5-phosphate => 2-C-Methyl-D-erythritol 4-phosphate. 2-C-Methyl-D-erythritol 4-phosphate + NADP+ <=> 1-Deoxy-D-xylulose 5-phosphate + NADPH + H+ (R05688, EC 1.1.1.267). Catalysed by 1-deoxy-D-xylulose-5-phosphate reductoisomerase: AJ81_07945.
(3) 2-C-Methyl-D-erythritol 4-phosphate => 4-(Cytidine 5'-diphospho)-2-C-methyl-D-erythritol. Reaction R05633.
(4) 4-(Cytidine 5'-diphospho)-2-C-methyl-D-erythritol => 2-Phospho-4-(cytidine 5'-diphospho)-2-C-methyl-D-erythritol. 4-(Cytidine 5'-diphospho)-2-C-methyl-D-erythritol + ATP <=> 2-Phospho-4-(cytidine 5'-diphospho)-2-C-methyl-D-erythritol + ADP (R05634, EC 2.7.1.148). Catalysed by 4-diphosphocytidyl-2-C-methyl-D-erythritol kinase: AJ81_01710.
(5) 2-Phospho-4-(cytidine 5'-diphospho)-2-C-methyl-D-erythritol => 2-C-Methyl-D-erythritol 2,4-cyclodiphosphate. 2-Phospho-4-(cytidine 5'-diphospho)-2-C-methyl-D-erythritol <=> 2-C-Methyl-D-erythritol 2,4-cyclodiphosphate + CMP (R05637, EC 4.6.1.12). Catalysed by 2-C-methyl-D-erythritol 2,4-cyclodiphosphate synthase: AJ81_07365.
(6) 2-C-Methyl-D-erythritol 2,4-cyclodiphosphate => 1-Hydroxy-2-methyl-2-butenyl 4-diphosphate. 2-C-Methyl-D-erythritol 2,4-cyclodiphosphate + 2 Reduced ferredoxin <=> 1-Hydroxy-2-methyl-2-butenyl 4-diphosphate + H2O + 2 Oxidized ferredoxin (R08689, EC 1.17.7.1). Catalysed by (E)-4-hydroxy-3-methylbut-2-enyl-diphosphate synthase: AJ81_07955. Alternatively: 1-Hydroxy-2-methyl-2-butenyl 4-diphosphate + H2O + Oxidized flavodoxin <=> 2-C-Methyl-D-erythritol 2,4-cyclodiphosphate + Reduced flavodoxin (R10859, EC 1.17.7.3). Catalysed by (E)-4-hydroxy-3-methylbut-2-enyl-diphosphate synthase: AJ81_07955.
(7) 1-Hydroxy-2-methyl-2-butenyl 4-diphosphate => Isopentenyl diphosphate. Reaction R05884.
(8) Isopentenyl diphosphate <=> Dimethylallyl diphosphate. Reaction R01123.

## Reaction sequence 2
(1) Dimethylallyl diphosphate + Isopentenyl diphosphate => Geranyl diphosphate. Dimethylallyl diphosphate + Isopentenyl diphosphate <=> Diphosphate + Geranyl diphosphate (R01658, EC 2.5.1.1). Catalysed by geranylgeranyl diphosphate synthase, type II: AJ81_04250.
(2) Geranyl diphosphate + Isopentenyl diphosphate => trans,trans-Farnesyl diphosphate. Geranyl diphosphate + Isopentenyl diphosphate <=> Diphosphate + trans,trans-Farnesyl diphosphate (R02003, EC 2.5.1.10). Catalysed by geranylgeranyl diphosphate synthase, type II: AJ81_04250.
(3) trans,trans-Farnesyl diphosphate + Isopentenyl diphosphate => Geranylgeranyl diphosphate. trans,trans-Farnesyl diphosphate + Isopentenyl diphosphate <=> Diphosphate + Geranylgeranyl diphosphate (R02061, EC 2.5.1.29). Catalysed by geranylgeranyl diphosphate synthase, type II: AJ81_04250.

## Further reactions
Acetyl-CoA <=> Acetoacetyl-CoA. 2 Acetyl-CoA <=> CoA + Acetoacetyl-CoA (R00238, EC 2.3.1.9). Catalysed by acetyl-CoA C-acetyltransferase: AJ81_01530.
trans,trans-Farnesyl diphosphate => di-trans,poly-cis-Undecaprenyl diphosphate. trans,trans-Farnesyl diphosphate + 8 Isopentenyl diphosphate <=> di-trans,poly-cis-Undecaprenyl diphosphate + 8 Diphosphate (R06447, EC 2.5.1.31). Catalysed by undecaprenyl diphosphate synthase: AJ81_03115.
S-Farnesyl protein => Protein C-terminal S-farnesyl-L-cysteine. S-Farnesyl protein + H2O <=> Protein C-terminal S-farnesyl-L-cysteine + Peptide (R09845, EC 3.4.24.84). Catalysed by STE24 endopeptidase: AJ81_08715.

Name of this pathway: Terpenoid backbone biosynthesis - Pseudothermotoga hypogea
KEGG pathway phy00900
Class: Metabolism > Metabolism of terpenoids and polyketides
